Organism: Paracoccus yeei. Proteins placed by automatic annotation (unreviewed entries).

Member: glucose-6-phosphate isomerase (EC 5.3.1.9). Genes: pgi (A6J80_12910, A0A1V0GXZ8)
  alpha-D-glucose 6-phosphate = beta-D-fructose 6-phosphate [RHEA:11816]
Member: triose-phosphate isomerase (EC 5.3.1.1). Genes: tpiA (A6J80_14330, A0A1V0GU92)
  D-glyceraldehyde 3-phosphate = dihydroxyacetone phosphate [RHEA:18585]
Member: phosphoenolpyruvate carboxykinase (ATP) (EC 4.1.1.49). Genes: pckA (A6J80_04805, A0A1V0GPM0)
  oxaloacetate + ATP = phosphoenolpyruvate + ADP + CO2 [RHEA:18617]
Member: pyruvate carboxylase (EC 6.4.1.1). Genes: A6J80_05205 (A0A1V0GX30)
  hydrogencarbonate + pyruvate + ATP = oxaloacetate + ADP + phosphate + H(+) [RHEA:20844]

Pathway: gluconeogenesis (carbohydrate biosynthesis) in Paracoccus yeei.
